Chryseobacterium shandongense G0207
===================================

Carbohydrate-active enzymes of this genome, by CAZy family (locus or protein name [GenBank protein]).
Taxonomy ID: 1493872
Lineage: cellular organisms; Bacteria; Pseudomonadati; FCB group; Bacteroidota/Chlorobiota group; Bacteroidota; Flavobacteriia; Flavobacteriales; Weeksellaceae; Chryseobacterium group; Chryseobacterium
Glycoside Hydrolases (GH) in 60 proteins; GlycosylTransferases (GT) in 58 proteins; Polysaccharide Lyases (PL) in 4 proteins; Carbohydrate Esterases (CE) in 8 proteins; Carbohydrate-Binding Modules (CBM) in 13 proteins

GH3
  EG349_09480 [AZA86994.1]
  EG349_03520 (BglX) [AZA85922.1]
  EG349_00265 (BglX) [AZA85338.1]
  EG349_19000 [AZA88710.1]
  EG349_03990 [AZA86003.1]
GH5+CBM6
  EG349_00405 [AZA85364.1]
GH10
  EG349_03935 [AZA88899.1]
GH13
  EG349_15500 [AZA88099.1]
  EG349_07225 [AZA88936.1]
  EG349_01225 [AZA85506.1]
  EG349_03335 [AZA85887.1]
  EG349_05105 [AZA86207.1]
  EG349_08280 [AZA86784.1]
GH16
  EG349_03515 [AZA88888.1]
GH19
  EG349_17530 [AZA88444.1]
GH20
  EG349_00440 [AZA85370.1]
GH23
  EG349_19945 [AZA89101.1]
  EG349_17560 [AZA88450.1]
GH24
  EG349_19430 [AZA88789.1]
GH25
  EG349_16075 [AZA88200.1]
GH28
  EG349_04550 [AZA88905.1]
  EG349_04645 [AZA86121.1]
  EG349_16305 [AZA88236.1]
GH30
  EG349_03995 [AZA86004.1]
  EG349_03525 [AZA85923.1]
  EG349_03510 [AZA85921.1]
GH37
  EG349_15380 [AZA88077.1]
GH43
  EG349_09815 [AZA88966.1]
  EG349_03930 [AZA85992.1]
GH43+CBM6
  EG349_04025 [AZA86008.1]
  EG349_04010 [AZA88900.1]
  EG349_04015 [AZA86007.1]
GH43+CBM91
  EG349_04035 [AZA88901.1]
  EG349_04040 [AZA86010.1]
  EG349_16310 [AZA89027.1]
GH51
  EG349_03985 [AZA86002.1]
GH67
  EG349_03925 [AZA85991.1]
GH73+CBM50+CBM50
  EG349_07285 [AZA86601.1]
GH92
  EG349_09555 [AZA87009.1]
  EG349_07585 [AZA86658.1]
GH95
  EG349_04045 [AZA86011.1]
GH97
  EG349_05115 [AZA86209.1]
  EG349_04005 [AZA86006.1]
GH105
  EG349_04615 [AZA88906.1]
  EG349_04540 [AZA86105.1]
  EG349_16315 [AZA88237.1]
GH106
  EG349_04630 [AZA86119.1]
GH115
  EG349_04000 [AZA86005.1]
GH117
  EG349_14440 [AZA87914.1]
GH119
  EG349_04265 (fragment) [AZA86050.1]
GH125
  EG349_13895 [AZA87809.1]
GH144
  EG349_00255 [AZA85336.1]
GH146
  EG349_03950 [AZA85995.1]
GH171
  EG349_07125 [AZA88934.1]
GHnc
  EG349_11945 [AZA87452.1]
  EG349_09705 [AZA87035.1]
  EG349_16650 [AZA88285.1]
GT1
  EG349_09760 [AZA87045.1]
GT2
  EG349_02195 [AZA85684.1]
  EG349_01320 [AZA85525.1]
  EG349_02835 [AZA88880.1]
  EG349_07815 [AZA86701.1]
  EG349_14915 [AZA87998.1]
  EG349_10625 [AZA87210.1]
  EG349_14775 [AZA87971.1]
  EG349_17720 [AZA88473.1]
  EG349_14450 [AZA87916.1]
  EG349_14790 [AZA87974.1]
  EG349_01850 [AZA85620.1]
  EG349_06255 [AZA86417.1]
  EG349_10635 [AZA87212.1]
  EG349_10650 [AZA87215.1]
  EG349_06445 [AZA86450.1]
  EG349_10990 [AZA87282.1]
  EG349_14300 [AZA87886.1]
  EG349_10630 [AZA87211.1]
  EG349_10665 [AZA87218.1]
  EG349_17265 [AZA88396.1]
  EG349_01295 [AZA85520.1]
GT2+GTnc
  EG349_14765 [AZA87969.1]
GT4
  EG349_04105 [AZA86023.1]
  EG349_01645 [AZA85580.1]
  EG349_07810 [AZA86700.1]
  EG349_04470 [AZA86091.1]
  EG349_07780 [AZA86694.1]
  EG349_04475 [AZA86092.1]
  EG349_04650 [AZA86122.1]
  EG349_04120 [AZA86026.1]
  EG349_10670 [AZA87219.1]
  EG349_09470 (BshA) [AZA86992.1]
  EG349_10695 [AZA87224.1]
  EG349_04480 [AZA86093.1]
  EG349_02825 [AZA85796.1]
  EG349_04125 [AZA86027.1]
  EG349_04500 [AZA86097.1]
  EG349_12455 [AZA87546.1]
  EG349_14780 [AZA87972.1]
  EG349_13960 [AZA87820.1]
GT5
  EG349_01810 [AZA85612.1]
  EG349_16840 (fragment) [AZA88317.1]
GT9
  EG349_04675 [AZA86126.1]
GT14
  EG349_06495 [AZA86459.1]
GT19
  EG349_15080 [AZA88028.1]
GT28
  EG349_11825 (MurG) [AZA87431.1]
GT30
  EG349_14905 [AZA87996.1]
GT32
  EG349_01230 [AZA85507.1]
GT35
  EG349_16760 (GlgP) [AZA88305.1]
GT51
  EG349_13705 [AZA87775.1]
  EG349_00140 [AZA85314.1]
GT89
  EG349_02765 [AZA85785.1]
GT119
  EG349_11205 [AZA87321.1]
  EG349_11820 [AZA87430.1]
GT122
  EG349_14430 [AZA87912.1]
GTnc
  EG349_07025 [AZA86557.1]
PL1
  EG349_16320 [AZA89028.1]
  EG349_00635 [AZA85404.1]
PL10
  EG349_16280 (PelA) [AZA88232.1]
PL11
  EG349_04620 [AZA86117.1]
CE4
  EG349_14325 [AZA87891.1]
CE8
  EG349_16325 [AZA88238.1]
  EG349_16295 [AZA88234.1]
CE11
  EG349_07730 [AZA86685.1]
CE12
  EG349_16290 [AZA88233.1]
  EG349_04635 [AZA86120.1]
CE14
  EG349_14970 (Bshb1) [AZA88007.1]
CE20
  EG349_03945 [AZA85994.1]
CBM20+GH77
  EG349_09645 [AZA87025.1]
CBM48+GH13
  EG349_01805 (GlgB) [AZA85611.1]
CBM50+CBM50+CBM50
  EG349_10525 [AZA87191.1]
CBM98+CBM48+GH13
  EG349_13775 [AZA87788.1]